Organism: Oryza meridionalis
Source: PlantRegMap
Method: promoter scan with the factor's binding motif, no further support

Genes with the motif in their promoter (701):
LIP1, NBP35, NCRNA_1054, NCRNA_1072, NCRNA_1074, NCRNA_1217, NCRNA_1237, NCRNA_1240, NCRNA_1289, NCRNA_1918, NCRNA_2033, NCRNA_274, NCRNA_373, NCRNA_414, NCRNA_454, NCRNA_468, NCRNA_470, NCRNA_482, NCRNA_526, NCRNA_539, NCRNA_546, NCRNA_564, NCRNA_573, NCRNA_610, NCRNA_62,
NCRNA_625, NCRNA_6723, NCRNA_6816, NCRNA_6859, NCRNA_686, NCRNA_6860, NCRNA_7014, NCRNA_7073, NCRNA_7146, NCRNA_7169, NCRNA_778, NCRNA_840, NCRNA_845, NCRNA_850, NCRNA_872, NCRNA_88, NCRNA_971, NTH1, OMERI01G00690, OMERI01G00710, OMERI01G01350, OMERI01G01420, OMERI01G02080, OMERI01G02310, OMERI01G02800,
OMERI01G02850, OMERI01G03110, OMERI01G03370, OMERI01G04970, OMERI01G05820, OMERI01G06670, OMERI01G06950, OMERI01G07240, OMERI01G07260, OMERI01G08080, OMERI01G08250, OMERI01G08600, OMERI01G09030, OMERI01G09410, OMERI01G09590, OMERI01G09660, OMERI01G09690, OMERI01G10060, OMERI01G10450, OMERI01G10490, OMERI01G10820, OMERI01G10970, OMERI01G11290, OMERI01G11340, OMERI01G12180,
OMERI01G13500, OMERI01G13690, OMERI01G14370, OMERI01G14530, OMERI01G16100, OMERI01G16360, OMERI01G16660, OMERI01G17880, OMERI01G18090, OMERI01G18790, OMERI01G19850, OMERI01G20300, OMERI01G20430, OMERI01G20740, OMERI01G20790, OMERI01G21070, OMERI01G21080, OMERI01G21370, OMERI01G21380, OMERI01G21530, OMERI01G21640, OMERI01G24860, OMERI01G25820, OMERI01G26010, OMERI01G26090,
OMERI01G26150, OMERI01G26830, OMERI01G27060, OMERI01G28580, OMERI01G28610, OMERI01G29270, OMERI01G29530, OMERI01G29550, OMERI01G30380, OMERI01G31820, OMERI01G31920, OMERI01G33940, OMERI01G35230, OMERI01G35410, OMERI01G35490, OMERI01G36350, OMERI01G36520, OMERI01G36530, OMERI01G36580, OMERI01G37270, OMERI01G37940, OMERI01G38370, OMERI01G40120, OMERI01G40860, OMERI01G40930,
OMERI01G41140, OMERI01G41440, OMERI02G00300, OMERI02G01210, OMERI02G01480, OMERI02G01630, OMERI02G01810, OMERI02G02720, OMERI02G02810, OMERI02G02970, OMERI02G03970, OMERI02G04740, OMERI02G04880, OMERI02G06200, OMERI02G07200, OMERI02G07240, OMERI02G07260, OMERI02G07850, OMERI02G08340, OMERI02G09230, OMERI02G09330, OMERI02G10050, OMERI02G10230, OMERI02G10360, OMERI02G10570,
OMERI02G10920, OMERI02G11260, OMERI02G11750, OMERI02G11780, OMERI02G11820, OMERI02G11980, OMERI02G12350, OMERI02G12410, OMERI02G13520, OMERI02G13840, OMERI02G14490, OMERI02G14960, OMERI02G15540, OMERI02G16010, OMERI02G17130, OMERI02G18180, OMERI02G18220, OMERI02G18300, OMERI02G19550, OMERI02G19640, OMERI02G20730, OMERI02G21000, OMERI02G21150, OMERI02G21500, OMERI02G21570,
OMERI02G21680, OMERI02G21690, OMERI02G22060, OMERI02G22270, OMERI02G23030, OMERI02G23160, OMERI02G23290, OMERI02G25220, OMERI02G25700, OMERI02G26940, OMERI02G27510, OMERI02G28290, OMERI02G28480, OMERI02G30880, OMERI02G31020, OMERI02G31040, OMERI02G31480, OMERI02G31610, OMERI02G32560, OMERI02G32800, OMERI02G33730, OMERI02G34200, OMERI02G34340, OMERI02G34360, OMERI02G34590,
OMERI02G35230, OMERI02G35270, OMERI02G35550, OMERI02G35650, OMERI02G35830, OMERI02G35840, OMERI02G35920, OMERI02G35930, OMERI02G35950, OMERI03G00330, OMERI03G00770, OMERI03G01110, OMERI03G01210, OMERI03G01640, OMERI03G02470, OMERI03G02610, OMERI03G02670, OMERI03G02890, OMERI03G04120, OMERI03G04140, OMERI03G04170, OMERI03G04180, OMERI03G05210, OMERI03G05400, OMERI03G06240,
OMERI03G06440, OMERI03G06480, OMERI03G06970, OMERI03G07480, OMERI03G09410, OMERI03G09780, OMERI03G10110, OMERI03G11450, OMERI03G11750, OMERI03G12290, OMERI03G12880, OMERI03G15170, OMERI03G15230, OMERI03G15680, OMERI03G15930, OMERI03G16110, OMERI03G16240, OMERI03G16520, OMERI03G16810, OMERI03G17330, OMERI03G18240, OMERI03G19110, OMERI03G20540, OMERI03G21730, OMERI03G22640,
OMERI03G23180, OMERI03G24650, OMERI03G24780, OMERI03G24880, OMERI03G25390, OMERI03G26280, OMERI03G26470, OMERI03G27820, OMERI03G28560, OMERI03G28760, OMERI03G28860, OMERI03G29050, OMERI03G29190, OMERI03G30020, OMERI03G31000, OMERI03G31090, OMERI03G31780, OMERI03G31880, OMERI03G32400, OMERI03G33380, OMERI03G33720, OMERI03G34360, OMERI03G34710, OMERI03G34880, OMERI03G35820,
OMERI03G36470, OMERI03G36740, OMERI03G37440, OMERI03G38070, OMERI03G38360, OMERI04G00300, OMERI04G00320, OMERI04G00580, OMERI04G01020, OMERI04G02190, OMERI04G02780, OMERI04G03790, OMERI04G04320, OMERI04G04400, OMERI04G05480, OMERI04G05980, OMERI04G06360, OMERI04G06520, OMERI04G06740, OMERI04G07030, OMERI04G07410, OMERI04G07570, OMERI04G07590, OMERI04G07930, OMERI04G08100,
OMERI04G08500, OMERI04G09220, OMERI04G09430, OMERI04G11500, OMERI04G12580, OMERI04G12940, OMERI04G13400, OMERI04G13490, OMERI04G15180, OMERI04G15750, OMERI04G16620, OMERI04G16680, OMERI04G16950, OMERI04G17050, OMERI04G18620, OMERI04G18900, OMERI04G19100, OMERI04G21100, OMERI04G21190, OMERI04G21280, OMERI04G22310, OMERI04G23130, OMERI04G23440, OMERI04G25210, OMERI04G25320,
OMERI04G25700, OMERI04G26200, OMERI04G26250, OMERI05G00140, OMERI05G00390, OMERI05G00940, OMERI05G01030, OMERI05G01720, OMERI05G02000, OMERI05G02570, OMERI05G02730, OMERI05G02880, OMERI05G03190, OMERI05G03910, OMERI05G03960, OMERI05G04390, OMERI05G05130, OMERI05G05250, OMERI05G05260, OMERI05G06220, OMERI05G07010, OMERI05G07030, OMERI05G07140, OMERI05G07580, OMERI05G08210,
OMERI05G08390, OMERI05G08560, OMERI05G09420, OMERI05G10680, OMERI05G11120, OMERI05G11610, OMERI05G12200, OMERI05G12980, OMERI05G13060, OMERI05G13180, OMERI05G13410, OMERI05G14010, OMERI05G14640, OMERI05G14840, OMERI05G14890, OMERI05G15040, OMERI05G15760, OMERI05G15830, OMERI05G16980, OMERI05G17660, OMERI05G20260, OMERI05G20410, OMERI05G20870, OMERI05G21800, OMERI05G23300,
OMERI05G23460, OMERI05G23890, OMERI06G00940, OMERI06G01940, OMERI06G02570, OMERI06G03730, OMERI06G04110, OMERI06G04270, OMERI06G06270, OMERI06G06590, OMERI06G06930, OMERI06G07380, OMERI06G07510, OMERI06G07970, OMERI06G08230, OMERI06G08350, OMERI06G08810, OMERI06G09280, OMERI06G09880, OMERI06G10000, OMERI06G10280, OMERI06G10380, OMERI06G10550, OMERI06G10650, OMERI06G10680,
OMERI06G10940, OMERI06G11410, OMERI06G12480, OMERI06G13340, OMERI06G13510, OMERI06G13580, OMERI06G14030, OMERI06G14130, OMERI06G14190, OMERI06G14630, OMERI06G15200, OMERI06G15680, OMERI06G15850, OMERI06G16420, OMERI06G16860, OMERI06G17340, OMERI06G17470, OMERI06G18120, OMERI06G18150, OMERI06G18520, OMERI06G18610, OMERI06G18620, OMERI06G19120, OMERI06G19460, OMERI06G19580,
OMERI06G20180, OMERI06G20450, OMERI06G20960, OMERI06G23110, OMERI06G23220, OMERI06G23310, OMERI06G23910, OMERI06G23960, OMERI06G25410, OMERI06G27120, OMERI06G27260, OMERI06G27550, OMERI06G27770, OMERI06G27900, OMERI07G00270, OMERI07G01110, OMERI07G01180, OMERI07G01670, OMERI07G01780, OMERI07G01980, OMERI07G02200, OMERI07G02300, OMERI07G02360, OMERI07G02540, OMERI07G02660,
OMERI07G02830, OMERI07G04910, OMERI07G05030, OMERI07G05080, OMERI07G07210, OMERI07G08250, OMERI07G09090, OMERI07G09920, OMERI07G10570, OMERI07G12550, OMERI07G12950, OMERI07G13520, OMERI07G13640, OMERI07G13930, OMERI07G14460, OMERI07G15120, OMERI07G15420, OMERI07G15480, OMERI07G15520, OMERI07G15790, OMERI07G15980, OMERI07G18020, OMERI07G18050, OMERI07G18100, OMERI07G18110,
OMERI07G18410, OMERI07G18430, OMERI07G20730, OMERI07G21960, OMERI07G22410, OMERI07G23130, OMERI07G23390, OMERI07G23640, OMERI08G00080, OMERI08G00250, OMERI08G00360, OMERI08G00390, OMERI08G00860, OMERI08G01300, OMERI08G01610, OMERI08G01630, OMERI08G01770, OMERI08G02230, OMERI08G02550, OMERI08G02800, OMERI08G03330, OMERI08G03370, OMERI08G03490, OMERI08G03680, OMERI08G04030,
OMERI08G04370, OMERI08G04470, OMERI08G04580, OMERI08G04750, OMERI08G05470, OMERI08G05650, OMERI08G05690, OMERI08G09010, OMERI08G09220, OMERI08G09450, OMERI08G09680, OMERI08G09730, OMERI08G09830, OMERI08G10230, OMERI08G10920, OMERI08G11130, OMERI08G12510, OMERI08G12800, OMERI08G12900, OMERI08G12910, OMERI08G13010, OMERI08G13340, OMERI08G13690, OMERI08G15620, OMERI08G15630,
OMERI08G15830, OMERI08G16300, OMERI08G16710, OMERI08G17240, OMERI08G17380, OMERI08G17400, OMERI08G17580, OMERI08G17720, OMERI08G18470, OMERI08G18550, OMERI09G01790, OMERI09G02820, OMERI09G03260, OMERI09G03490, OMERI09G04320, OMERI09G04700, OMERI09G04720, OMERI09G05710, OMERI09G05830, OMERI09G06010, OMERI09G06130, OMERI09G06320, OMERI09G06630, OMERI09G06850, OMERI09G07660,
OMERI09G08190, OMERI09G08700, OMERI09G08790, OMERI09G08820, OMERI09G09100, OMERI09G09210, OMERI09G10080, OMERI09G10810, OMERI09G11050, OMERI09G11630, OMERI09G11770, OMERI09G13580, OMERI09G14540, OMERI10G00590, OMERI10G00820, OMERI10G00850, OMERI10G01160, OMERI10G01170, OMERI10G01400, OMERI10G01580, OMERI10G01600, OMERI10G01890, OMERI10G04310, OMERI10G06260, OMERI10G07160,
OMERI10G08090, OMERI10G09010, OMERI10G09120, OMERI10G09410, OMERI10G10270, OMERI10G11460, OMERI10G13080, OMERI10G13310, OMERI10G13480, OMERI10G13510, OMERI10G13680, OMERI10G13800, OMERI10G14570, OMERI10G14640, OMERI10G14770, OMERI11G00910, OMERI11G01980, OMERI11G01990, OMERI11G02000, OMERI11G02560, OMERI11G02950, OMERI11G03350, OMERI11G03710, OMERI11G03730, OMERI11G03960,
OMERI11G04030, OMERI11G04050, OMERI11G04210, OMERI11G04320, OMERI11G05190, OMERI11G05820, OMERI11G06240, OMERI11G06440, OMERI11G06470, OMERI11G06480, OMERI11G06620, OMERI11G06760, OMERI11G07440, OMERI11G07790, OMERI11G09230, OMERI11G09880, OMERI11G09980, OMERI11G10960, OMERI11G11720, OMERI11G12780, OMERI11G13050, OMERI11G13180, OMERI11G14180, OMERI11G15200, OMERI11G15460,
OMERI11G15780, OMERI11G15910, OMERI11G15920, OMERI11G16370, OMERI11G16440, OMERI11G16740, OMERI11G17350, OMERI11G17410, OMERI11G18180, OMERI11G18340, OMERI11G18920, OMERI11G19360, OMERI11G19500, OMERI12G00050, OMERI12G00450, OMERI12G01280, OMERI12G01710, OMERI12G01780, OMERI12G01800, OMERI12G01890, OMERI12G01970, OMERI12G02200, OMERI12G02420, OMERI12G02670, OMERI12G02760,
OMERI12G02830, OMERI12G02890, OMERI12G02900, OMERI12G02910, OMERI12G02970, OMERI12G03570, OMERI12G03740, OMERI12G04240, OMERI12G04270, OMERI12G04900, OMERI12G05040, OMERI12G05870, OMERI12G06100, OMERI12G06110, OMERI12G07210, OMERI12G07350, OMERI12G07540, OMERI12G07750, OMERI12G08640, OMERI12G08990, OMERI12G10970, OMERI12G11060, OMERI12G11880, OMERI12G12140, OMERI12G12850,
OMERI12G12980, OMERI12G13050, OMERI12G13180, OMERI12G13740, OMERI12G13840, OMERI12G14290, OMERI12G14450, OMERI12G14480, OMERI12G14630, PFK, TRNA_150, TRNA_151, TRNA_161, TRNA_258, TRNA_263, TRNA_301, TRNA_331, TRNA_343, TRNA_421, TRNA_435, TRNA_500, TRNA_533, TRNA_543, TRNA_7, TRNA_77,
TRNA_80

Regulon: OMERI01G23360 targets
